One subsystem of EMBL GEMs Pseudoxanthobacter soli DSM 19599, a genome-scale metabolic model of Pseudoxanthobacter soli DSM 19599: 121 reactions and 17 genes.
The model file names no subsystems; reactions are grouped by the subsystem or pathway that their identifiers have in BiGG, VMH, KEGG or MetaCyc, so a group may be only a fragment of its pathway.

- Dodecanoyl-ACP (n-C12:0ACP) + H+ + Phosphate => Acyl carrier protein + Dodecanoly-phosphate (n-C12:0) in the cytosol. Acyl-(acyl carrier protein):phosphate acyltransferase (C12:0), encoded by WP_073625384.1 or (WP_073625384.1 and WP_073628926.1).
- Dodecanoly-phosphate (n-C12:0) + Glycerol 3-phosphate => 1-dodecanoyl-sn-glycerol 3-phosphate + H+ + Phosphate in the cytosol. Acyl-phosphate:glycerol-3-phosphate acyltransferase (C12:0), encoded by WP_073625499.1.
- 1-dodecanoyl-sn-glycerol 3-phosphate + Dodecanoyl-ACP (n-C12:0ACP) => Acyl carrier protein + 1,2-didodecanoyl-sn-glycerol 3-phosphate in the cytosol. 1-tetradecanoyl-sn-glycerol 3-phosphate O-acyltransferase (n-C12:0) (EC 2.3.1.51), encoded by WP_073629421.1.
- CTP + H+ + 1,2-didodecanoyl-sn-glycerol 3-phosphate => CDP-1,2-didodecanoylglycerol + Diphosphate in the cytosol. CDP-diacylglycerol synthetase (n-C12:0) (EC 2.7.7.41), encoded by WP_084564920.1.
- CDP-1,2-didodecanoylglycerol + H2O => CMP + 2 H+ + 1,2-didodecanoyl-sn-glycerol 3-phosphate in the cytosol. CDP-Diacylglycerol pyrophostatase (n-C12:0) (EC 3.6.1.26), encoded by WP_073632770.1.
- CDP-1,2-didodecanoylglycerol + Glycerol 3-phosphate => CMP + H+ + Phosphatidylglycerophosphate (didodecanoyl, n-C12:0) in the cytosol. Phosphatidylglycerol synthase (n-C12:0) (EC 2.7.8.5), encoded by WP_073627439.1 or WP_084564537.1.
- Dodecanoly-phosphate (n-C12:0) + H2O => Dodecanoate (n-C12:0) + 2 H+ + Phosphate in the cytosol. Acylphosphatase (C12:0), encoded by WP_073625493.1.
- 2-Acyl-sn-glycero-3-phosphoethanolamine (n-C12:0) + ATP + Dodecanoate (n-C12:0) => AMP + Phosphatidylethanolamine (didodecanoyl, n-C12:0) + Diphosphate in the cytosol. 2-acyl-glycerophospho-ethanolamine acyltransferase (n-C12:0), no gene assigned.
- 2-Acyl-sn-glycero-3-phosphoglycerol (n-C12:0) + ATP + Dodecanoate (n-C12:0) => AMP + Phosphatidylglycerol (didodecanoyl, n-C12:0) + Diphosphate in the cytosol. 2-acyl-glycerophospho-glycerol acyltransferase (n-C12:0), no gene assigned.
- H+ + Myristoyl-ACP (n-C14:0ACP) + Phosphate => Acyl carrier protein + Tetradecanoyl-phosphate (n-C14:0) in the cytosol. Acyl-(acyl carrier protein):phosphate acyltransferase (C14:0), encoded by WP_073625384.1 or (WP_073625384.1 and WP_073628926.1).
- Glycerol 3-phosphate + Tetradecanoyl-phosphate (n-C14:0) => 1-tetradecanoyl-sn-glycerol 3-phosphate + H+ + Phosphate in the cytosol. Acyl-phosphate:glycerol-3-phosphate acyltransferase (C14:0), encoded by WP_073625499.1.
- 1-tetradecanoyl-sn-glycerol 3-phosphate + Myristoyl-ACP (n-C14:0ACP) => Acyl carrier protein + 1,2-ditetradecanoyl-sn-glycerol 3-phosphate in the cytosol. 1-tetradecanoyl-sn-glycerol 3-phosphate O-acyltransferase (n-C14:0) (EC 2.3.1.51), encoded by WP_073629421.1.
- CTP + H+ + 1,2-ditetradecanoyl-sn-glycerol 3-phosphate => CDP-1,2-ditetradecanoylglycerol + Diphosphate in the cytosol. CDP-diacylglycerol synthetase (n-C14:0) (EC 2.7.7.41), encoded by WP_084564920.1.
- CDP-1,2-ditetradecanoylglycerol + H2O => CMP + 2 H+ + 1,2-ditetradecanoyl-sn-glycerol 3-phosphate in the cytosol. CDP-Diacylglycerol pyrophostatase (n-C14:0) (EC 3.6.1.26), encoded by WP_073632770.1.
- CDP-1,2-ditetradecanoylglycerol + Glycerol 3-phosphate => CMP + H+ + Phosphatidylglycerophosphate (ditetradecanoyl, n-C14:0) in the cytosol. Phosphatidylglycerol synthase (n-C14:0), encoded by WP_073627439.1 or WP_084564537.1.
- H2O + Phosphatidylglycerophosphate (ditetradecanoyl, n-C14:0) => Phosphatidylglycerol (ditetradecanoyl, n-C14:0) + Phosphate in the cytosol. Phosphatidylglycerol phosphate phosphatase (n-C14:0), no gene assigned.
- CDP-1,2-ditetradecanoylglycerol + L-Serine => CMP + H+ + Phosphatidylserine (ditetradecanoyl, n-C14:0) in the cytosol. Phosphatidylserine syntase (n-C14:0), no gene assigned.
- H+ + Phosphatidylserine (ditetradecanoyl, n-C14:0) => CO2 + Phosphatidylethanolamine (ditetradecanoyl, n-C14:0) in the cytosol. Phosphatidylserine decarboxylase (n-C14:0), encoded by WP_073626317.1.
- H2O + Tetradecanoyl-phosphate (n-C14:0) => 2 H+ + Phosphate + Tetradecanoate (n-C14:0) in the cytosol. Acylphosphatase (C14:0), encoded by WP_073625493.1.
- H+ + Phosphate + Cis-tetradec-7-enoyl-[acyl-carrier protein] (n-C14:1) => Acyl carrier protein + Tetradecanoyl-phosphate (n-C14:1) in the cytosol. Acyl-(acyl carrier protein):phosphate acyltransferase (C14:1), encoded by WP_073625384.1 or (WP_073625384.1 and WP_073628926.1).
- Glycerol 3-phosphate + Tetradecanoyl-phosphate (n-C14:1) => 1-tetradec-7-enoyl-sn-glycerol 3-phosphate + H+ + Phosphate in the cytosol. Acyl-phosphate:glycerol-3-phosphate acyltransferase (C14:1), encoded by WP_073625499.1.
- 1-tetradec-7-enoyl-sn-glycerol 3-phosphate + Cis-tetradec-7-enoyl-[acyl-carrier protein] (n-C14:1) => Acyl carrier protein + 1,2-ditetradec-7-enoyl-sn-glycerol 3-phosphate in the cytosol. 1-tetradec-7-enoyl-sn-glycerol 3-phosphate O-acyltransferase (n-C14:1) (EC 2.3.1.51), encoded by WP_073629421.1.
- CTP + H+ + 1,2-ditetradec-7-enoyl-sn-glycerol 3-phosphate => CDP-1,2-ditetradec-7-enoylglycerol + Diphosphate in the cytosol. CDP-diacylglycerol synthetase (n-C14:1) (EC 2.7.7.41), encoded by WP_084564920.1.
- CDP-1,2-ditetradec-7-enoylglycerol + H2O => CMP + 2 H+ + 1,2-ditetradec-7-enoyl-sn-glycerol 3-phosphate in the cytosol. CDP-Diacylglycerol pyrophostatase (n-C14:1) (EC 3.6.1.26), encoded by WP_073632770.1.
- CDP-1,2-ditetradec-7-enoylglycerol + Glycerol 3-phosphate => CMP + H+ + Phosphatidylglycerophosphate (ditetradec-7-enoyl, n-C14:1) in the cytosol. Phosphatidylglycerol synthase (n-C14:1), encoded by WP_073627439.1 or WP_084564537.1.
- H2O + Tetradecanoyl-phosphate (n-C14:1) => 2 H+ + Phosphate + Tetradecenoate (n-C14:1) in the cytosol. Acylphosphatase (C14:1), encoded by WP_073625493.1.
- 2-Acyl-sn-glycero-3-phosphoethanolamine (n-C14:1) + ATP + Tetradecenoate (n-C14:1) => AMP + Phosphatidylethanolamine (ditetradec-7-enoyl, n-C14:1) + Diphosphate in the cytosol. 2-acyl-glycerophospho-ethanolamine acyltransferase (n-C14:1), no gene assigned.
- 2-Acyl-sn-glycero-3-phosphoglycerol (n-C14:1) + ATP + Tetradecenoate (n-C14:1) => AMP + Phosphatidylglycerol (ditetradec-7-enoyl, n-C14:1) + Diphosphate in the cytosol. 2-acyl-glycerophospho-glycerol acyltransferase (n-C14:1), no gene assigned.
- H+ + Palmitoyl-ACP (n-C16:0ACP) + Phosphate => Acyl carrier protein + Hexadecanoyl-phosphate (n-C16:0) in the cytosol. Acyl-(acyl carrier protein):phosphate acyltransferase (C16:0), encoded by WP_073625384.1 or (WP_073625384.1 and WP_073628926.1).
- Glycerol 3-phosphate + Hexadecanoyl-phosphate (n-C16:0) => 1-hexadecanoyl-sn-glycerol 3-phosphate + H+ + Phosphate in the cytosol. Acyl-phosphate:glycerol-3-phosphate acyltransferase (C16:0), encoded by WP_073625499.1.
- 1-hexadecanoyl-sn-glycerol 3-phosphate + Palmitoyl-ACP (n-C16:0ACP) => Acyl carrier protein + 1,2-dihexadecanoyl-sn-glycerol 3-phosphate in the cytosol. 1-hexadecanoyl-sn-glycerol 3-phosphate O-acyltransferase (n-C16:0) (EC 2.3.1.51), encoded by WP_073629421.1.
- CTP + H+ + 1,2-dihexadecanoyl-sn-glycerol 3-phosphate => CDP-1,2-dihexadecanoylglycerol + Diphosphate in the cytosol. CDP-diacylglycerol synthetase (n-C16:0) (EC 2.7.7.41), encoded by WP_084564920.1.
- CDP-1,2-dihexadecanoylglycerol + H2O => CMP + 2 H+ + 1,2-dihexadecanoyl-sn-glycerol 3-phosphate in the cytosol. CDP-Diacylglycerol pyrophostatase (n-C16:0) (EC 3.6.1.26), encoded by WP_073632770.1.
- CDP-1,2-dihexadecanoylglycerol + Glycerol 3-phosphate => CMP + H+ + Phosphatidylglycerophosphate (dihexadecanoyl, n-C16:0) in the cytosol. Phosphatidylglycerol synthase (n-C16:0) (EC 2.7.8.5), encoded by WP_073627439.1 or WP_084564537.1.
- H2O + Phosphatidylglycerophosphate (dihexadecanoyl, n-C16:0) => Phosphatidylglycerol (dihexadecanoyl, n-C16:0) + Phosphate in the cytosol. Phosphatidylglycerol phosphate phosphatase (n-C16:0) (EC 3.1.3.27), no gene assigned.
- CDP-1,2-dihexadecanoylglycerol + L-Serine => CMP + H+ + Phosphatidylserine (dihexadecanoyl, n-C16:0) in the cytosol. Phosphatidylserine syntase (n-C16:0) (EC 2.7.8.8), encoded by WP_073626315.1.
- H+ + Phosphatidylserine (dihexadecanoyl, n-C16:0) => CO2 + Phosphatidylethanolamine (dihexadecanoyl, n-C16:0) in the cytosol. Phosphatidylserine decarboxylase (n-C16:0) (EC 4.1.1.65), encoded by WP_073626317.1.
- H2O + Hexadecanoyl-phosphate (n-C16:0) => 2 H+ + Hexadecanoate (n-C16:0) + Phosphate in the cytosol. Acylphosphatase (C16:0), encoded by WP_073625493.1.
- H+ + Cis-hexadec-9-enoyl-[acyl-carrier protein] (n-C16:1) + Phosphate => Acyl carrier protein + Hexadecanoyl-phosphate (n-C16:1) in the cytosol. Acyl-(acyl carrier protein):phosphate acyltransferase (C16:1), encoded by WP_073625384.1 or (WP_073625384.1 and WP_073628926.1).
- Glycerol 3-phosphate + Hexadecanoyl-phosphate (n-C16:1) => 1-hexadec-9-enoyl-sn-glycerol 3-phosphate + H+ + Phosphate in the cytosol. Acyl-phosphate:glycerol-3-phosphate acyltransferase (C16:1), encoded by WP_073625499.1.
- 1-hexadec-9-enoyl-sn-glycerol 3-phosphate + Cis-hexadec-9-enoyl-[acyl-carrier protein] (n-C16:1) => Acyl carrier protein + 1,2-dihexadec-9-enoyl-sn-glycerol 3-phosphate in the cytosol. 1-hexadec-7-enoyl-sn-glycerol 3-phosphate O-acyltransferase (n-C16:1) (EC 2.3.1.51), encoded by WP_073629421.1.
- CTP + H+ + 1,2-dihexadec-9-enoyl-sn-glycerol 3-phosphate => CDP-1,2-dihexadec-9-enoylglycerol + Diphosphate in the cytosol. CDP-diacylglycerol synthetase (n-C16:1) (EC 2.7.7.41), encoded by WP_084564920.1.
- CDP-1,2-dihexadec-9-enoylglycerol + H2O => CMP + 2 H+ + 1,2-dihexadec-9-enoyl-sn-glycerol 3-phosphate in the cytosol. CDP-Diacylglycerol pyrophostatase (n-C16:1) (EC 3.6.1.26), encoded by WP_073632770.1.
- CDP-1,2-dihexadec-9-enoylglycerol + Glycerol 3-phosphate => CMP + H+ + Phosphatidylglycerophosphate (dihexadec-9-enoyl, n-C16:1) in the cytosol. Phosphatidylglycerol synthase (n-C16:1) (EC 2.7.8.5), encoded by WP_073627439.1 or WP_084564537.1.
- H2O + Phosphatidylglycerophosphate (dihexadec-9-enoyl, n-C16:1) => Phosphatidylglycerol (dihexadec-9-enoyl, n-C16:1) + Phosphate in the cytosol. Phosphatidylglycerol phosphate phosphatase (n-C16:1) (EC 3.1.3.27), no gene assigned.
- H2O + Hexadecanoyl-phosphate (n-C16:1) => 2 H+ + Hexadecenoate (n-C16:1) + Phosphate in the cytosol. Acylphosphatase (C16:1), encoded by WP_073625493.1.
- 2-Acyl-sn-glycero-3-phosphoethanolamine (n-C16:1) + ATP + Hexadecenoate (n-C16:1) => AMP + Phosphatidylethanolamine (dihexadec-9enoyl, n-C16:1) + Diphosphate in the cytosol. 2-acyl-glycerophospho-ethanolamine acyltransferase (n-C16:1), no gene assigned.
- H+ + Octadecanoyl-ACP (n-C18:0ACP) + Phosphate => Acyl carrier protein + Octadecanoyl-phosphate (n-C18:0) in the cytosol. Acyl-(acyl carrier protein):phosphate acyltransferase (C18:0), encoded by WP_073625384.1 or (WP_073625384.1 and WP_073628926.1).
- Glycerol 3-phosphate + Octadecanoyl-phosphate (n-C18:0) => 1-octadecanoyl-sn-glycerol 3-phosphate + H+ + Phosphate in the cytosol. Acyl-phosphate:glycerol-3-phosphate acyltransferase (C18:0), encoded by WP_073625499.1.
- 1-octadecanoyl-sn-glycerol 3-phosphate + Octadecanoyl-ACP (n-C18:0ACP) => Acyl carrier protein + 1,2-dioctadecanoyl-sn-glycerol 3-phosphate in the cytosol. 1-octadecanoyl-sn-glycerol 3-phosphate O-acyltransferase (n-C18:0) (EC 2.3.1.51), encoded by WP_073629421.1.
- CTP + H+ + 1,2-dioctadecanoyl-sn-glycerol 3-phosphate => CDP-1,2-dioctadecanoylglycerol + Diphosphate in the cytosol. CDP-diacylglycerol synthetase (n-C18:0) (EC 2.7.7.41), encoded by WP_084564920.1.
- CDP-1,2-dioctadecanoylglycerol + H2O => CMP + 2 H+ + 1,2-dioctadecanoyl-sn-glycerol 3-phosphate in the cytosol. CDP-Diacylglycerol pyrophostatase (n-C18:0) (EC 3.6.1.26), encoded by WP_073632770.1.
- CDP-1,2-dioctadecanoylglycerol + Glycerol 3-phosphate => CMP + H+ + Phosphatidylglycerophosphate (dioctadecanoyl, n-C18:0) in the cytosol. Phosphatidylglycerol synthase (n-C18:0) (EC 2.7.8.5), encoded by WP_073627439.1 or WP_084564537.1.
- CDP-1,2-dioctadecanoylglycerol + L-Serine => CMP + H+ + Phosphatidylserine (dioctadecanoyl, n-C18:0) in the cytosol. Phosphatidylserine syntase (n-C18:0) (EC 2.7.8.8), encoded by WP_073626315.1.
- H+ + Phosphatidylserine (dioctadecanoyl, n-C18:0) => CO2 + Phosphatidylethanolamine (dioctadecanoyl, n-C18:0) in the cytosol. Phosphatidylserine decarboxylase (n-C18:0) (EC 4.1.1.65), encoded by WP_073626317.1.
- H2O + Octadecanoyl-phosphate (n-C18:0) => 2 H+ + Octadecanoate (n-C18:0) + Phosphate in the cytosol. Acylphosphatase (C18:0), encoded by WP_073625493.1.
- 2-Acyl-sn-glycero-3-phosphoglycerol (n-C18:0) + ATP + Octadecanoate (n-C18:0) => AMP + Phosphatidylglycerol (dioctadecanoyl, n-C18:0) + Diphosphate in the cytosol. 2-acyl-glycerophospho-glycerol acyltransferase (n-C18:0), no gene assigned.
- H+ + Cis-octadec-11-enoyl-[acyl-carrier protein] (n-C18:1) + Phosphate => Acyl carrier protein + Octadecanoyl-phosphate (n-C18:1) in the cytosol. Acyl-(acyl carrier protein):phosphate acyltransferase (C18:1), encoded by WP_073625384.1 or (WP_073625384.1 and WP_073628926.1).
- Glycerol 3-phosphate + Octadecanoyl-phosphate (n-C18:1) => 1-octadec-11-enoyl-sn-glycerol 3-phosphate + H+ + Phosphate in the cytosol. Acyl-phosphate:glycerol-3-phosphate acyltransferase (C18:1), encoded by WP_073625499.1.
- 1-octadec-11-enoyl-sn-glycerol 3-phosphate + Cis-octadec-11-enoyl-[acyl-carrier protein] (n-C18:1) => Acyl carrier protein + 1,2-dioctadec-11-enoyl-sn-glycerol 3-phosphate in the cytosol. 1-octadec-7-enoyl-sn-glycerol 3-phosphate O-acyltransferase (n-C18:1) (EC 2.3.1.51), encoded by WP_073629421.1.
- CTP + H+ + 1,2-dioctadec-11-enoyl-sn-glycerol 3-phosphate => CDP-1,2-dioctadec-11-enoylglycerol + Diphosphate in the cytosol. CDP-diacylglycerol synthetase (n-C18:1) (EC 2.7.7.41), encoded by WP_084564920.1.
- CDP-1,2-dioctadec-11-enoylglycerol + H2O => CMP + 2 H+ + 1,2-dioctadec-11-enoyl-sn-glycerol 3-phosphate in the cytosol. CDP-Diacylglycerol pyrophostatase (n-C18:1) (EC 3.6.1.26), encoded by WP_073632770.1.
- CDP-1,2-dioctadec-11-enoylglycerol + Glycerol 3-phosphate => CMP + H+ + Phosphatidylglycerophosphate (dioctadec-11-enoyl, n-C18:1) in the cytosol. Phosphatidylglycerol synthase (n-C18:1) (EC 2.7.8.5), encoded by WP_073627439.1 or WP_084564537.1.
- H2O + Phosphatidylglycerophosphate (dioctadec-11-enoyl, n-C18:1) => Phosphatidylglycerol (dioctadec-11-enoyl, n-C18:1) + Phosphate in the cytosol. Phosphatidylglycerol phosphate phosphatase (n-C18:1) (EC 3.1.3.27), no gene assigned.
- CDP-1,2-dioctadec-11-enoylglycerol + L-Serine => CMP + H+ + Phosphatidylserine (dioctadec-11-enoyl, n-C18:1) in the cytosol. Phosphatidylserine syntase (n-C18:1) (EC 2.7.8.8), no gene assigned.
- H+ + Phosphatidylserine (dioctadec-11-enoyl, n-C18:1) => CO2 + Phosphatidylethanolamine (dioctadec-11-enoyl, n-C18:1) in the cytosol. Phosphatidylserine decarboxylase (n-C18:1) (EC 4.1.1.65), encoded by WP_073626317.1.
- H2O + Octadecanoyl-phosphate (n-C18:1) => 2 H+ + Octadecenoate (n-C18:1) + Phosphate in the cytosol. Acylphosphatase (C18:1), encoded by WP_073625493.1.
- Acetol + H+ + Nicotinamide adenine dinucleotide - reduced => (R)-Propane-1,2-diol + Nicotinamide adenine dinucleotide in the cytosol. Aldose reductase (acetol), encoded by WP_073630758.1.
- Glycerophosphoglycerol + H2O => Glycerol + Glycerol 3-phosphate + H+ in the cytosol. Glycerophosphodiester phosphodiesterase (Glycerophosphoglycerol) (EC 3.1.4.46), encoded by WP_073625345.1.
- Glycerol 3-phosphate + Nicotinamide adenine dinucleotide <=> Dihydroxyacetone phosphate + H+ + Nicotinamide adenine dinucleotide - reduced in the cytosol. Glycerol-3-phosphate dehydrogenase (NAD) (EC 1.1.1.94), encoded by WP_073627487.1 or WP_073630439.1.
- Dihydroxyacetone phosphate + H+ + Nicotinamide adenine dinucleotide phosphate - reduced => Glycerol 3-phosphate + Nicotinamide adenine dinucleotide phosphate in the cytosol. Glycerol-3-phosphate dehydrogenase (NADP) (EC 1.1.1.94), encoded by WP_073627487.1.
- 2-Acyl-sn-glycero-3-phosphoethanolamine (n-C14:0) + H2O => Sn-Glycero-3-phosphoethanolamine + H+ + Tetradecanoate (n-C14:0) in the cytosol. Lysophospholipase L2 (2-acylglycerophosphoethanolamine, n-C14:0), encoded by WP_084563724.1.
- Sn-Glycero-3-phosphoethanolamine + H2O => Ethanolamine + Glycerol 3-phosphate + H+ in the cytosol. Glycerophosphodiester phosphodiesterase (Glycerophosphoethanolamine) (EC 3.1.4.46), encoded by WP_073625345.1.
- 2-Acyl-sn-glycero-3-phosphoethanolamine (n-C16:0) + H2O => Sn-Glycero-3-phosphoethanolamine + H+ + Hexadecanoate (n-C16:0) in the cytosol. Lysophospholipase L2 (2-acylglycerophosphoethanolamine, n-C16:0) (EC 3.1.1.5), encoded by WP_084563724.1.
- 2-Acyl-sn-glycero-3-phosphoethanolamine (n-C18:0) + H2O => Sn-Glycero-3-phosphoethanolamine + H+ + Octadecanoate (n-C18:0) in the cytosol. Lysophospholipase L2 (2-acylglycerophosphoethanolamine, n-C18:0) (EC 3.1.1.5), encoded by WP_084563724.1.
- 2-Acyl-sn-glycero-3-phosphoethanolamine (n-C18:1) + H2O => Sn-Glycero-3-phosphoethanolamine + H+ + Octadecenoate (n-C18:1) in the cytosol. Lysophospholipase L2 (2-acylglycerophosphoethanolamine, n-C18:1), encoded by WP_084563724.1.
- H2O + Phosphatidylglycerophosphate (didodecanoyl, n-C12:0) => Phosphatidylglycerol (didodecanoyl, n-C12:0) + Phosphate in the periplasm. Phosphatidylglycerol phosphate phosphatase (periplasm, n-C14:0) (EC 3.1.3.27), no gene assigned.
- H2O + Phosphatidylglycerol (didodecanoyl, n-C12:0) => 2-Acyl-sn-glycero-3-phosphoglycerol (n-C12:0) + Dodecanoate (n-C12:0) + H+ in the periplasm. Phospholipase A1 (phosphatidylglycerol, n-C12:0) (periplasm), no gene assigned.
- H2O + Phosphatidylglycerol (didodecanoyl, n-C12:0) => 1-Acyl-sn-glycero-3-phosphoglycerol (n-C12:0) + Dodecanoate (n-C12:0) + H+ in the periplasm. Phospholipase A2 (phosphatidylglycerol, n-C12:0) (periplasm), no gene assigned.
- 1-Acyl-sn-glycero-3-phosphoglycerol (n-C12:0) + H2O => Dodecanoate (n-C12:0) + Glycerophosphoglycerol + H+ in the periplasm. Lysophospholipase L1 (2-acylglycerophosphoglycerol, n-C12:0) (periplasm), encoded by WP_073628138.1.
- H2O + Phosphatidylglycerophosphate (ditetradecanoyl, n-C14:0) => Phosphatidylglycerol (ditetradecanoyl, n-C14:0) + Phosphate in the periplasm. Phosphatidylglycerol phosphate phosphatase (periplasm, n-C14:0), no gene assigned.
- H2O + Phosphatidylglycerol (ditetradecanoyl, n-C14:0) => 1-Acyl-sn-glycero-3-phosphoglycerol (n-C14:0) + H+ + Tetradecanoate (n-C14:0) in the periplasm. Phospholipase A2 (phosphatidylglycerol, n-C14:0) (periplasm), no gene assigned.
- 1-Acyl-sn-glycero-3-phosphoglycerol (n-C14:0) + H2O => Glycerophosphoglycerol + H+ + Tetradecanoate (n-C14:0) in the periplasm. Lysophospholipase L1 (2-acylglycerophosphoglycerol, n-C14:0) (periplasm), encoded by WP_073628138.1.
- H2O + Phosphatidylglycerophosphate (ditetradec-7-enoyl, n-C14:1) => Phosphatidylglycerol (ditetradec-7-enoyl, n-C14:1) + Phosphate in the periplasm. Phosphatidylglycerol phosphate phosphatase (periplasm, n-C14:1), no gene assigned.
- H2O + Phosphatidylglycerol (ditetradec-7-enoyl, n-C14:1) => 2-Acyl-sn-glycero-3-phosphoglycerol (n-C14:1) + H+ + Tetradecenoate (n-C14:1) in the periplasm. Phospholipase A1 (phosphatidylglycerol, n-C14:1) (periplasm), no gene assigned.
- H2O + Phosphatidylglycerol (ditetradec-7-enoyl, n-C14:1) => 1-Acyl-sn-glycero-3-phosphoglycerol (n-C14:1) + H+ + Tetradecenoate (n-C14:1) in the periplasm. Phospholipase A2 (phosphatidylglycerol, n-C14:1) (periplasm), no gene assigned.
- 1-Acyl-sn-glycero-3-phosphoglycerol (n-C14:1) + H2O => Glycerophosphoglycerol + H+ + Tetradecenoate (n-C14:1) in the periplasm. Lysophospholipase L1 (2-acylglycerophosphoglycerol, n-C14:1) (periplasm), encoded by WP_073628138.1.
- H2O + Phosphatidylglycerophosphate (dihexadecanoyl, n-C16:0) => Phosphatidylglycerol (dihexadecanoyl, n-C16:0) + Phosphate in the periplasm. Phosphatidylglycerol phosphate phosphatase (periplasm, n-C16:0) (EC 3.1.3.27), no gene assigned.
- H2O + Phosphatidylglycerol (dihexadecanoyl, n-C16:0) => 1-Acyl-sn-glycero-3-phosphoglycerol (n-C16:0) + H+ + Hexadecanoate (n-C16:0) in the periplasm. Phospholipase A2 (phosphatidylglycerol, n-C16:0) (periplasm), no gene assigned.
- 1-Acyl-sn-glycero-3-phosphoglycerol (n-C16:0) + H2O => Glycerophosphoglycerol + H+ + Hexadecanoate (n-C16:0) in the periplasm. Lysophospholipase L1 (2-acylglycerophosphoglycerol, n-C16:0) (periplasm), encoded by WP_073628138.1.
- H2O + Phosphatidylglycerophosphate (dihexadec-9-enoyl, n-C16:1) => Phosphatidylglycerol (dihexadec-9-enoyl, n-C16:1) + Phosphate in the periplasm. Phosphatidylglycerol phosphate phosphatase (periplasm, n-C16:1) (EC 3.1.3.27), no gene assigned.
- H2O + Phosphatidylglycerol (dihexadec-9-enoyl, n-C16:1) => 1-Acyl-sn-glycero-3-phosphoglycerol (n-C16:1) + H+ + Hexadecenoate (n-C16:1) in the periplasm. Phospholipase A2 (phosphatidylglycerol, n-C16:1) (periplasm), no gene assigned.
- 1-Acyl-sn-glycero-3-phosphoglycerol (n-C16:1) + H2O => Glycerophosphoglycerol + H+ + Hexadecenoate (n-C16:1) in the periplasm. Lysophospholipase L1 (2-acylglycerophosphoglycerol, n-C16:1) (periplasm), encoded by WP_073628138.1.
- H2O + Phosphatidylglycerophosphate (dioctadecanoyl, n-C18:0) => Phosphatidylglycerol (dioctadecanoyl, n-C18:0) + Phosphate in the periplasm. Phosphatidylglycerol phosphate phosphatase (periplasm, n-C18:0) (EC 3.1.3.27), no gene assigned.
- H2O + Phosphatidylglycerol (dioctadecanoyl, n-C18:0) => 2-Acyl-sn-glycero-3-phosphoglycerol (n-C18:0) + H+ + Octadecanoate (n-C18:0) in the periplasm. Phospholipase A1 (phosphatidylglycerol, n-C18:0) (periplasm), no gene assigned.
- H2O + Phosphatidylglycerol (dioctadecanoyl, n-C18:0) => 1-Acyl-sn-glycero-3-phosphoglycerol (n-C18:0) + H+ + Octadecanoate (n-C18:0) in the periplasm. Phospholipase A2 (phosphatidylglycerol, n-C18:0) (periplasm), no gene assigned.
- 1-Acyl-sn-glycero-3-phosphoglycerol (n-C18:0) + H2O => Glycerophosphoglycerol + H+ + Octadecanoate (n-C18:0) in the periplasm. Lysophospholipase L1 (2-acylglycerophosphoglycerol, n-C18:0) (periplasm), encoded by WP_073628138.1.
- H2O + Phosphatidylglycerophosphate (dioctadec-11-enoyl, n-C18:1) => Phosphatidylglycerol (dioctadec-11-enoyl, n-C18:1) + Phosphate in the periplasm. Phosphatidylglycerol phosphate phosphatase (periplasm, n-C18:1) (EC 3.1.3.27), no gene assigned.
- H2O + Phosphatidylglycerol (dioctadec-11-enoyl, n-C18:1) => 1-Acyl-sn-glycero-3-phosphoglycerol (n-C18:1) + H+ + Octadecenoate (n-C18:1) in the periplasm. Phospholipase A2 (phosphatidylglycerol, n-C18:1) (periplasm), no gene assigned.
- 1-Acyl-sn-glycero-3-phosphoglycerol (n-C18:1) + H2O => Glycerophosphoglycerol + H+ + Octadecenoate (n-C18:1) in the periplasm. Lysophospholipase L1 (2-acylglycerophosphoglycerol, n-C18:1) (periplasm), encoded by WP_073628138.1.
- H2O + Phosphatidylethanolamine (didodecanoyl, n-C12:0) => 2-Acyl-sn-glycero-3-phosphoethanolamine (n-C12:0) + Dodecanoate (n-C12:0) + H+ in the periplasm. Phospholipase A1 (phosphatidylethanolamine, n-C12:0) (periplasm), no gene assigned.
- H2O + Phosphatidylethanolamine (ditetradecanoyl, n-C14:0) => 2-Acyl-sn-glycero-3-phosphoethanolamine (n-C14:0) + H+ + Tetradecanoate (n-C14:0) in the periplasm. Phospholipase A1 (phosphatidylethanolamine, n-C14:0) (periplasm), no gene assigned.
- H2O + Phosphatidylethanolamine (ditetradec-7-enoyl, n-C14:1) => 2-Acyl-sn-glycero-3-phosphoethanolamine (n-C14:1) + H+ + Tetradecenoate (n-C14:1) in the periplasm. Phospholipase A1 (phosphatidylethanolamine, n-C14:1) (periplasm), no gene assigned.
- H2O + Phosphatidylethanolamine (dihexadecanoyl, n-C16:0) => 2-Acyl-sn-glycero-3-phosphoethanolamine (n-C16:0) + H+ + Hexadecanoate (n-C16:0) in the periplasm. Phospholipase A1 (phosphatidylethanolamine, n-C16:0) (periplasm) (EC 3.1.1.32), no gene assigned.
- H2O + Phosphatidylethanolamine (dihexadec-9enoyl, n-C16:1) => 2-Acyl-sn-glycero-3-phosphoethanolamine (n-C16:1) + H+ + Hexadecenoate (n-C16:1) in the periplasm. Phospholipase A1 (phosphatidylethanolamine, n-C16:1) (periplasm), no gene assigned.
- H2O + Phosphatidylethanolamine (dioctadecanoyl, n-C18:0) => 2-Acyl-sn-glycero-3-phosphoethanolamine (n-C18:0) + H+ + Octadecanoate (n-C18:0) in the periplasm. Phospholipase A1 (phosphatidylethanolamine, n-C18:0) (periplasm) (EC 3.1.1.32), no gene assigned.
- H2O + Phosphatidylethanolamine (dioctadec-11-enoyl, n-C18:1) => 2-Acyl-sn-glycero-3-phosphoethanolamine (n-C18:1) + H+ + Octadecenoate (n-C18:1) in the periplasm. Phospholipase A1 (phosphatidylethanolamine, n-C18:1) (periplasm), no gene assigned.
- H2O + 1,2-didodecanoyl-sn-glycerol 3-phosphate => 1-dodecanoyl-sn-glycerol 3-phosphate + Dodecanoate (n-C12:0) + H+ in the periplasm. Phospholipase A2 (phosphatidate, n-C12:0) (periplasm) (EC 3.1.1.4), no gene assigned.
- 1-dodecanoyl-sn-glycerol 3-phosphate + H2O => Dodecanoate (n-C12:0) + Glycerol 3-phosphate + H+ in the periplasm. Lysophospholipase L1 (2-acylglycerophosphotidate, n-C12:0) (periplasm) (EC 3.1.1.5), encoded by WP_073628138.1.
- H2O + 1,2-ditetradecanoyl-sn-glycerol 3-phosphate => 1-tetradecanoyl-sn-glycerol 3-phosphate + H+ + Tetradecanoate (n-C14:0) in the periplasm. Phospholipase A2 (phosphatidate, n-C14:0) (periplasm) (EC 3.1.1.4), no gene assigned.
- 1-tetradecanoyl-sn-glycerol 3-phosphate + H2O => Glycerol 3-phosphate + H+ + Tetradecanoate (n-C14:0) in the periplasm. Lysophospholipase L1 (2-acylglycerophosphotidate, n-C14:0) (periplasm) (EC 3.1.1.5), encoded by WP_073628138.1.
- H2O + 1,2-ditetradec-7-enoyl-sn-glycerol 3-phosphate => 1-tetradec-7-enoyl-sn-glycerol 3-phosphate + H+ + Tetradecenoate (n-C14:1) in the periplasm. Phospholipase A2 (phosphatidate, n-C14:1) (periplasm) (EC 3.1.1.4), no gene assigned.
- 1-tetradec-7-enoyl-sn-glycerol 3-phosphate + H2O => Glycerol 3-phosphate + H+ + Tetradecenoate (n-C14:1) in the periplasm. Lysophospholipase L1 (2-acylglycerophosphotidate, n-C14:1) (periplasm) (EC 3.1.1.5), encoded by WP_073628138.1.
- H2O + 1,2-dihexadecanoyl-sn-glycerol 3-phosphate => 1-hexadecanoyl-sn-glycerol 3-phosphate + H+ + Hexadecanoate (n-C16:0) in the periplasm. Phospholipase A2 (phosphatidate, n-C16:0) (periplasm) (EC 3.1.1.4), no gene assigned.
- 1-hexadecanoyl-sn-glycerol 3-phosphate + H2O => Glycerol 3-phosphate + H+ + Hexadecanoate (n-C16:0) in the periplasm. Lysophospholipase L1 (2-acylglycerophosphotidate, n-C16:0) (periplasm) (EC 3.1.1.5), encoded by WP_073628138.1.
- H2O + 1,2-dihexadec-9-enoyl-sn-glycerol 3-phosphate => 1-hexadec-9-enoyl-sn-glycerol 3-phosphate + H+ + Hexadecenoate (n-C16:1) in the periplasm. Phospholipase A2 (phosphatidate, n-C16:1) (periplasm), no gene assigned.
- 1-hexadec-9-enoyl-sn-glycerol 3-phosphate + H2O => Glycerol 3-phosphate + H+ + Hexadecenoate (n-C16:1) in the periplasm. Lysophospholipase L1 (2-acylglycerophosphotidate, n-C16:1) (periplasm), encoded by WP_073628138.1.
- H2O + 1,2-dioctadecanoyl-sn-glycerol 3-phosphate => 1-octadecanoyl-sn-glycerol 3-phosphate + H+ + Octadecanoate (n-C18:0) in the periplasm. Phospholipase A2 (phosphatidate, n-C18:0) (periplasm) (EC 3.1.1.4), no gene assigned.
- 1-octadecanoyl-sn-glycerol 3-phosphate + H2O => Glycerol 3-phosphate + H+ + Octadecanoate (n-C18:0) in the periplasm. Lysophospholipase L1 (2-acylglycerophosphotidate, n-C18:0) (periplasm) (EC 3.1.1.5), encoded by WP_073628138.1.
- H2O + 1,2-dioctadec-11-enoyl-sn-glycerol 3-phosphate => 1-octadec-11-enoyl-sn-glycerol 3-phosphate + H+ + Octadecenoate (n-C18:1) in the periplasm. Phospholipase A2 (phosphatidate, n-C18:1) (periplasm), no gene assigned.
- 1-octadec-11-enoyl-sn-glycerol 3-phosphate + H2O => Glycerol 3-phosphate + H+ + Octadecenoate (n-C18:1) in the periplasm. Lysophospholipase L1 (2-acylglycerophosphotidate, n-C18:1) (periplasm), encoded by WP_073628138.1.

Genes: WP_073625384.1, WP_073628926.1, WP_073629421.1, WP_073630758.1, WP_073625499.1, WP_073625493.1, WP_073632770.1, WP_084564920.1, WP_073627487.1, WP_073630439.1, WP_073625345.1, WP_073628138.1, WP_084563724.1, WP_073627439.1, WP_084564537.1, WP_073626317.1, WP_073626315.1

Subsystem: Glycerophospholipid metabolism